Gut microbiome atlas model msp_0951: Citrate cycle (TCA cycle)
Organism: unclassified Alistipes (metagenomic species pangenome msp_0951)
10 reactions.
The model file names no subsystems; reactions are grouped by the subsystem or pathway that their identifiers have in BiGG, VMH, KEGG or MetaCyc, so a group may be only a fragment of its pathway.

- H+ + Oxalosuccinate -> CO2 + 2-Oxoglutarate in the cytosol. Oxalosuccinate:NADP+ oxidoreductase (decarboxylating) (EC 1.1.1.42), no gene assigned.
- CoA + 2-Oxoglutarate + 2 Oxidizedferredoxin -> CO2 + 2 H+ + Succinyl-CoA + 2 Reducedferredoxin in the cytosol. 2-oxoglutarate:ferredoxin oxidoreductase (decarboxylating) (EC 1.2.7.3), no gene assigned.
- NAD + L-Malate <-> NADH + Oxaloacetate + H+ in the cytosol. (S)-malate:NAD+ oxidoreductase (EC 1.1.1.37), no gene assigned.
- ATP + Pyruvate + H2CO3 <-> ADP + Phosphate + Oxaloacetate + H+ in the cytosol. Pyruvate:carbon-dioxide ligase (ADP-forming) (EC 6.4.1.1), no gene assigned.
- H2O + Acetyl-CoA + Oxaloacetate -> CoA + H+ + Citrate in the cytosol. Citrate oxaloacetate-lyase ((pro-3S)-CH2COO- -> acetyl-CoA) (EC 2.3.3.1, 2.3.3.3, 4.1.3.7), no gene assigned.
- Citrate <-> H2O + cis-Aconitate in the cytosol. citrate hydro-lyase (EC 4.2.1.3, 4.2.1.4), no gene assigned.
- Isocitrate <-> H2O + cis-Aconitate in the cytosol. isocitrate hydro-lyase (EC 4.2.1.3), no gene assigned.
- L-Malate <-> H2O + Fumarate in the cytosol. (S)-Malate hydro-lyase (EC 4.2.1.2), no gene assigned.
- Succinate + Q <-> Fumarate + QH2 in the cytosol. Succinate:ubiquinone oxidoreductase (EC 1.3.5.1), no gene assigned.
- NADPH + H+ + Oxalosuccinate -> NADP + Isocitrate in the cytosol. Isocitrate:NADP+ oxidoreductase (decarboxylating) (EC 1.1.1.42), no gene assigned.